A KEGG organism pathway
Organism: Bradyrhizobium quebecense (Prokaryotes > Bacteria > Alphaproteobacteria > Bradyrhizobium)
The steps and any description are KEGG's general ones. This genome's genes are matched to them by orthology.

## Reaction sequence 1
Step 1: L-Serine <=> O-Acetyl-L-serine. L-Serine + Acetyl-CoA <=> O-Acetyl-L-serine + CoA (R00586, EC 2.3.1.30). Catalysed by serine O-acetyltransferase: cysE (J4P68_0004580), J4P68_0013145.
Step 2: O-Acetyl-L-serine + Hydrogen sulfide => L-Cysteine. O-Acetyl-L-serine + Hydrogen sulfide <=> L-Cysteine + Acetate (R00897, EC 2.5.1.47). Catalysed by cysteine synthase: cysK (J4P68_0038995), J4P68_0040075.

## Reaction sequence 2 (genes listed for only part of it)
Step 1: L-Aspartate => 4-Phospho-L-aspartate. ATP + L-Aspartate <=> ADP + 4-Phospho-L-aspartate (R00480, EC 2.7.2.4). Catalysed by aspartate kinase: J4P68_0000985, J4P68_0021115.
Step 2: 4-Phospho-L-aspartate => L-Aspartate 4-semialdehyde. L-Aspartate 4-semialdehyde + Orthophosphate + NADP+ <=> 4-Phospho-L-aspartate + NADPH + H+ (R02291, EC 1.2.1.11). Catalysed by aspartate-semialdehyde dehydrogenase: J4P68_0018500, J4P68_0038965.
Step 3: L-Aspartate 4-semialdehyde <=> L-Homoserine. L-Homoserine + NAD+ <=> L-Aspartate 4-semialdehyde + NADH + H+ (R01773, EC 1.1.1.3). Catalysed by homoserine dehydrogenase: J4P68_0038320. Alternatively: L-Homoserine + NADP+ <=> L-Aspartate 4-semialdehyde + NADPH + H+ (R01775, EC 1.1.1.3). Catalysed by homoserine dehydrogenase: J4P68_0038320.
Step 4: L-Homoserine <=> O-Succinyl-L-homoserine. Succinyl-CoA + L-Homoserine <=> CoA + O-Succinyl-L-homoserine (R01777, EC 2.3.1.46). Catalysed by homoserine O-acetyltransferase/O-succinyltransferase: J4P68_0014640, J4P68_0020275, J4P68_0028560, J4P68_0033915.
Step 5: O-Succinyl-L-homoserine => L-Cystathionine. Reaction R03260. No gene is listed for this step.
Step 6: From the product of step 3: L-Homoserine => O-Phospho-L-homoserine. Reaction R01771. No gene is listed for this step.
Step 7: O-Phospho-L-homoserine => L-Cystathionine. Reaction R13363. No gene is listed for this step.
Step 8: L-Cystathionine => L-Homocysteine. L-Cystathionine + H2O <=> L-Homocysteine + Ammonia + Pyruvate (R01286, EC 4.4.1.13). Catalysed by cysteine-S-conjugate beta-lyase: metC (J4P68_0040100).
Step 9: L-Homocysteine => L-Methionine. 5-Methyltetrahydrofolate + L-Homocysteine <=> Tetrahydrofolate + L-Methionine (R00946, EC 2.1.1.13). Catalysed by 5-methyltetrahydrofolate--homocysteine methyltransferase: metH (J4P68_0023195). Alternatively: 5-Methyltetrahydropteroyltri-L-glutamate + L-Homocysteine <=> Tetrahydropteroyltri-L-glutamate + L-Methionine (R04405, EC 2.1.1.14). Catalysed by 5-methyltetrahydropteroyltriglutamate--homocysteine methyltransferase: J4P68_0004765.

## Reaction sequence 3 (genes listed for only part of it)
Step 1: L-Methionine => S-Adenosyl-L-methionine. Orthophosphate + Diphosphate + S-Adenosyl-L-methionine <=> ATP + L-Methionine + H2O (R00177, EC 2.5.1.6). Catalysed by S-adenosylmethionine synthetase: metK (J4P68_0006570).
Step 2: S-Adenosyl-L-methionine => S-Adenosyl-L-homocysteine. S-Adenosyl-L-methionine + DNA cytosine <=> S-Adenosyl-L-homocysteine + 5-Methylcytosine in DNA (R04858, EC 2.1.1.37). Catalysed by DNA (cytosine-5)-methyltransferase 1: dcm (J4P68_0036170).
Step 3: S-Adenosyl-L-homocysteine => L-Homocysteine. S-Adenosyl-L-homocysteine + H2O <=> Adenosine + L-Homocysteine (R00192, EC 3.13.2.1). Catalysed by adenosylhomocysteinase: ahcY (J4P68_0006565).
Step 4: L-Serine + L-Homocysteine => L-Cystathionine. Reaction R01290. No gene is listed for this step.

## Further reactions
* 5-Methylthio-D-ribose => S-Methyl-5-thio-D-ribose 1-phosphate. ATP + 5-Methylthio-D-ribose <=> ADP + S-Methyl-5-thio-D-ribose 1-phosphate (R04143, EC 2.7.1.100). Catalysed by 5-methylthioribose kinase: mtnK (J4P68_0000995).
* 5'-Methylthioadenosine => S-Methyl-5-thio-D-ribose 1-phosphate. 5'-Methylthioadenosine + Orthophosphate <=> Adenine + S-Methyl-5-thio-D-ribose 1-phosphate (R01402, EC 2.4.2.28). Catalysed by 5'-methylthioadenosine phosphorylase: J4P68_0006930; purine-nucleoside/S-methyl-5'-thioadenosine phosphorylase / adenosine deaminase: pgeF (J4P68_0011745).
* S-Methyl-5-thio-D-ribose 1-phosphate <=> S-Methyl-5-thio-D-ribulose 1-phosphate (R04420, EC 5.3.1.23). Catalysed by methylthioribose-1-phosphate isomerase: mtnA (J4P68_0006925).
* L-Methionine => Methanethiol. L-Methionine + H2O <=> Methanethiol + Ammonia + 2-Oxobutanoate (R00654, EC 4.4.1.11). Catalysed by methionine-gamma-lyase: J4P68_0037790.
* Methanethiol => L-Methionine. O-Acetyl-L-homoserine + Methanethiol <=> L-Methionine + Acetate (R00651, EC 2.5.1.49). Catalysed by O-acetylhomoserine (thiol)-lyase: J4P68_0001435, J4P68_0030850.
* S-Adenosyl-L-methionine => N-Acyl-L-homoserine lactone + 5'-Methylthioadenosine. Acyl-[acyl-carrier protein] + S-Adenosyl-L-methionine <=> Acyl-carrier protein + 5'-Methylthioadenosine + N-Acyl-L-homoserine lactone (R08940, EC 2.3.1.184). Catalysed by acyl homoserine lactone synthase: J4P68_0013705, J4P68_0041080.
* L-Homoserine => O-Acetyl-L-homoserine. Acetyl-CoA + L-Homoserine <=> CoA + O-Acetyl-L-homoserine (R01776, EC 2.3.1.31). Catalysed by homoserine O-acetyltransferase/O-succinyltransferase: J4P68_0014640, J4P68_0020275, J4P68_0028560, J4P68_0033915.
* O-Acetyl-L-homoserine => L-Homocysteine. O-Acetyl-L-homoserine + Hydrogen sulfide <=> L-Homocysteine + Acetate (R01287, EC 2.5.1.49). Catalysed by O-acetylhomoserine (thiol)-lyase: J4P68_0001435, J4P68_0030850.
* O-Acetyl-L-homoserine => L-Homocysteine. O-Acetyl-L-homoserine + Thiosulfate + Thioredoxin + H+ <=> L-Homocysteine + Sulfite + Thioredoxin disulfide + Acetate (R02026). Catalysed by O-acetylhomoserine (thiol)-lyase: J4P68_0001435, J4P68_0030850.
* 2-Oxobutanoate <=> (S)-2-Aminobutanoate. (S)-2-Aminobutanoate + 2-Oxoglutarate <=> 2-Oxobutanoate + L-Glutamate (R10991, EC 2.6.1.42). Catalysed by branched-chain amino acid aminotransferase: J4P68_0011800.
* (S)-2-Aminobutanoate => gamma-L-Glutamyl-L-2-aminobutyrate. ATP + L-Glutamate + (S)-2-Aminobutanoate <=> ADP + Orthophosphate + gamma-L-Glutamyl-L-2-aminobutyrate (R10993, EC 6.3.2.2). Catalysed by glutamate---cysteine ligase: J4P68_0023005.
* O-Succinyl-L-homoserine => L-Homocysteine. O-Succinyl-L-homoserine + Hydrogen sulfide <=> L-Homocysteine + Succinate (R01288, EC 2.5.1.-). Catalysed by O-succinylhomoserine sulfhydrylase: J4P68_0022650.
* L-Cysteine <=> Pyruvate. L-Cysteine + H2O <=> Hydrogen sulfide + Pyruvate + Ammonia (R00782, EC 4.4.1.13). Catalysed by cysteine-S-conjugate beta-lyase: metC.
* 3-Sulfino-L-alanine => 3-Sulfinylpyruvate. 3-Sulfino-L-alanine + 2-Oxoglutarate <=> 3-Sulfinylpyruvate + L-Glutamate (R02619, EC 2.6.1.1). Catalysed by aspartate aminotransferase: J4P68_0014805, J4P68_0026800.
* Mercaptopyruvate => Pyruvate. Mercaptopyruvate + Thioredoxin <=> Hydrogen sulfide + Pyruvate + Thioredoxin disulfide (R03105, EC 2.8.1.2). Catalysed by thiosulfate/3-mercaptopyruvate sulfurtransferase: J4P68_0005460, J4P68_0020930, sseA (J4P68_0029350).
* L-Cysteine <=> Mercaptopyruvate. L-Cysteine + 2-Oxoglutarate <=> Mercaptopyruvate + Glutamate (R00896, EC 2.6.1.1). Catalysed by aspartate aminotransferase: J4P68_0014805, J4P68_0026800.
* L-Cysteate <=> 3-Sulfopyruvate. L-Cysteate + 2-Oxoglutarate <=> 3-Sulfopyruvate + L-Glutamate (R02433, EC 2.6.1.1). Catalysed by aspartate aminotransferase: J4P68_0014805, J4P68_0026800.
* L-Cystine => Thiocysteine. L-Cystine + H2O <=> Pyruvate + Ammonia + Thiocysteine (R02408, EC 4.4.1.13). Catalysed by cysteine-S-conjugate beta-lyase: metC.
* L-Serine => Dehydroalanine. L-Serine <=> Dehydroalanine + H2O (R00590, EC 4.3.1.17). Catalysed by L-serine dehydratase: J4P68_0017485.
* O-Phospho-L-serine <=> 3-Phosphonooxypyruvate. O-Phospho-L-serine + 2-Oxoglutarate <=> 3-Phosphonooxypyruvate + L-Glutamate (R04173, EC 2.6.1.52). Catalysed by phosphoserine aminotransferase: J4P68_0026895.
* 3-Phosphonooxypyruvate <=> 3-Phospho-D-glycerate. 3-Phospho-D-glycerate + NAD+ <=> 3-Phosphonooxypyruvate + NADH + H+ (R01513, EC 1.1.1.95). Catalysed by D-3-phosphoglycerate dehydrogenase / 2-oxoglutarate reductase: J4P68_0008320, serA (J4P68_0026900), J4P68_0026995, J4P68_0028735, serA (J4P68_0029580), J4P68_0031755, J4P68_0033295, J4P68_0039355.
* O-Phospho-L-serine => L-Cysteine. O-Phospho-L-serine + Hydrogen sulfide <=> L-Cysteine + Orthophosphate (R07274, EC 2.5.1.47). Catalysed by cysteine synthase: cysK, J4P68_0040075.
* 1-Aminocyclopropane-1-carboxylate => 2-Oxobutanoate. 1-Aminocyclopropane-1-carboxylate + H2O <=> 2-Oxobutanoate + Ammonia (R00997, EC 3.5.99.7). Catalysed by 1-aminocyclopropane-1-carboxylate deaminase: J4P68_0017195.
* (2R)-3-Sulfolactate <=> 3-Sulfopyruvate. (2R)-3-Sulfolactate + NAD+ <=> 3-Sulfopyruvate + NADH + H+ (R07136, EC 1.1.1.37). Catalysed by malate dehydrogenase: mdh (J4P68_0018250).

The pathway described above: Cysteine and methionine metabolism - Bradyrhizobium quebecense
KEGG pathway bqb00270
Class: Metabolism > Amino acid metabolism

## Modules complete in this genome
* Cysteine biosynthesis, serine => cysteine (M00021)
